Organism: Candidatus Neptunochlamydia REUL1, genome GCF_963457595.1 (Chlamydiota); 1 of 12 orthologous groups of one pathway present.

- AtpE, FoF1-type ATP synthase, membrane subunit c/Archaeal/vacuolar-type H+-ATPase, subunit K (COG0636; EC 7.1.2.2): R2I63_RS08955 (WP_316356953.1, 140 aa)
Not found in this genome: AtpA (COG0056), AtpD (COG0055), AtpG (COG0224), AtpH (COG0712), AtpC (COG0355), AtpB (COG0356), AtpF (COG0711), AtpI (COG3312), AtpZ (COG5336), Atp1 (COG5756), AtpR (COG5757)

Pathway or system: FoF1-type ATP synthase.
